chlorophyll cycle

Organism: Dioscorea rotundata
Source: DrotundataCyc enzyme list, placed on PMN pathways by enzyme name (computationally predicted pathway/genome database)

Identifier: PWY-5068
Synonyms: chlorophyll b biosynthesis
Pathway class: Chlorophyll a Biosynthesis
Linked pathways: chlorophyll a -> chlorophyll a degradation I; phytyl diphosphate -> phytyl diphosphate biosynthesis; chlorophyllide a -> 3,8-divinyl-chlorophyllide a biosynthesis I (aerobic, light-dependent)
Evidence in the reference record: computational
References: PMID 9770552

Summary (from the reference record of this pathway):
General Information: Chlorophyll a (Chla) and chlorophyll b (Chlb) are the light harvesting pigments that function to capture photons and transfer them to the reaction centers. Chla and Chlb share the same structure except for the side chain at C-7 which is a methyl group in Chla and a formyl group in Chlb. Whereas the biosynthesis of Chla has been widely reported (see chlorophyll a biosynthesis I and chlorophyll a biosynthesis II), that of Chlb has been more elusive. Although it has long been known that Chla appears before Chlb when chlorophyll synthesis begins, little was known of the formation of the formyl group of Chlb. The discovery of the chlorophyllide a oxidase (CAO) showed that this enzyme was sufficient for the transition of a- to b-type chlorophyll pigments [PMID 10758481, 10468639]. The subsequent reduction of Chlb, back to Chla (and its hydrolysis to chlorophyllide a) suggested the existence of a cyclic pathway for chlorophylls interconversion [PMID 8576141, 16228557].

Reactions in order:
1. chlorophyllide b + phytyl diphosphate + 2 H+ => chlorophyll b + diphosphate (EC 2.5.1.62; RXN-7674)
   no enzyme is linked to this step in the database
   follows step 7
2. chlorophyll b + NAD(P)H => 71-hydroxychlorophyll a + NAD(P)+ (EC 1.1.1.294; RXN-7678)
   enzyme: chlorophyll b reductase, encoded by DRNTG_00130, DRNTG_05866
3. 71-hydroxychlorophyll a + 2 reduced ferredoxin [iron-sulfur] cluster + 2 H+ => chlorophyll a + 2 oxidized ferredoxin [iron-sulfur] cluster + H2O (EC 1.17.7.2; RXN-7679)
   enzyme: 71-hydroxychlorophyll a reductase, encoded by DRNTG_27268
4. chlorophyll a + diphosphate => chlorophyllide a + phytyl diphosphate + H+ (EC 2.5.1.62; RXN1F-66)
   enzyme: chlorophyll synthetase, encoded by DRNTG_16879
5. chlorophyllide a + dioxygen + NADPH + H+ => 71-hydroxychlorophyllide a + H2O + NADP+ (EC 1.13.12.14; RXN-7676)
   enzyme: Chlorophyllide a oxygenase, encoded by DRNTG_15454
6. 71-hydroxychlorophyllide a + dioxygen + NADPH + H+ => 71-dihydroxychlorophyllide a + H2O + NADP+ (EC 1.13.12.14; RXN-7677)
   enzyme: Chlorophyllide a oxygenase, encoded by DRNTG_15454
7. 71-dihydroxychlorophyllide a => chlorophyllide b + H2O (RXN-18400; spontaneous)

Genes (5): DRNTG_00130, DRNTG_05866, DRNTG_27268, DRNTG_16879, DRNTG_15454
